L-arginine biosynthesis in Schizosaccharomyces octosporus yFS286

Class: Amino-acid biosynthesis. Proteins placed by automatic annotation (unreviewed entries).

Sub-pathway: L-arginine from L-ornithine and carbamoyl phosphate
Step 3 of 3: argininosuccinate lyase (EC 4.3.2.1). Genes: SOCG_00657 (S9R3D0)
  2-(N(omega)-L-arginino)succinate = fumarate + L-arginine [RHEA:24020]

Sub-pathway: N(2)-acetyl-L-ornithine from L-glutamate
Step 1 of 4: amino-acid N-acetyltransferase (EC 2.3.1.1). Genes: SOCG_03421 (S9RJR0)
  L-glutamate + acetyl-CoA = N-acetyl-L-glutamate + CoA + H(+) [RHEA:24292]
Step 1 of 4: amino-acid N-acetyltransferase (EC 2.3.1.1); glutamate N-acetyltransferase (EC 2.3.1.35). Genes: SOCG_04588 (S9Q222)
  L-glutamate + acetyl-CoA = N-acetyl-L-glutamate + CoA + H(+) [RHEA:24292]
  N(2)-acetyl-L-ornithine + L-glutamate = N-acetyl-L-glutamate + L-ornithine [RHEA:15349]

Not placed at a step:
Other members. Genes: SOCG_04310 (S9PN36), SOCG_02919 (S9PXA1), SOCG_02681 (S9PZR7)
